LPS core biosynthesis in Pseudomonas aeruginosa PAO1

Class: Bacterial outer membrane biogenesis. Proteins placed by automatic annotation (unreviewed entries).

Member: lipid IVA 3-deoxy-D-manno-octulosonic acid transferase (EC 2.4.99.12). Genes: waaA (PA4988, Q9HUH7)
  lipid IVA (E. coli) + CMP-3-deoxy-beta-D-manno-octulosonate = alpha-Kdo-(2->6)-lipid IVA (E. coli) + CMP + H(+) [RHEA:28066]
